Riboflavin biosynthesis in Musa acuminata subsp. malaccensis

Class: Cofactor biosynthesis. Proteins placed by automatic annotation (unreviewed entries).

Sub-pathway: 5-amino-6-(D-ribitylamino)uracil from GTP
Step 1 of 4: GTP cyclohydrolase II (EC 3.5.4.25). Genes: Ma00_g02140 (A0A804HMH4), Ma06_g32150 (A0A804JMS6), Ma07_g12580 (A0A804JV52), Ma10_g24730 (A0A804L001), Ma10_g24760 (A0A804L004)
  GTP + 4 H2O = 2,5-diamino-6-hydroxy-4-(5-phosphoribosylamino)-pyrimidine + formate + 2 phosphate + 3 H(+) [RHEA:23704]
Step 3 of 4. Genes: Ma06_g08240 (A0A804JDY7)
  2,5-diamino-6-hydroxy-4-(5-phosphoribosylamino)-pyrimidine + H2O = 2,5,6-triamino-4-hydroxypyrimidine + D-ribose 5-phosphate [RHEA:23436]
  5-amino-6-(5-phospho-D-ribosylamino)uracil + H2O = 5,6-diaminouracil + D-ribose 5-phosphate [RHEA:55020]

Sub-pathway: riboflavin from 2-hydroxy-3-oxobutyl phosphate and 5-amino-6-(D-ribitylamino)uracil
Step 1 of 2: 6,7-dimethyl-8-ribityllumazine synthase (EC 2.5.1.78). Genes: Ma10_g16400 (A0A804KWX9)
  (2S)-2-hydroxy-3-oxobutyl phosphate + 5-amino-6-(D-ribitylamino)uracil = 6,7-dimethyl-8-(1-D-ribityl)lumazine + phosphate + 2 H2O + H(+) [RHEA:26152]

Not placed at a step:
Other members. Genes: Ma04_g38700 (A0A804IYM9), Ma06_g08240 (A0A804JDY6)
